# Naphthalene degradation - Thiopseudomonas alkaliphila
KEGG pathway pbb00626
Organism: Thiopseudomonas alkaliphila (Prokaryotes > Bacteria > other Gammaproteobacteria > Thiopseudomonas)
Derived from the reference map by orthology, which does not show that the pathway is active here.
Class: Metabolism > Xenobiotics biodegradation and metabolism

Reactions:
  1-Hydroxymethylnaphthalene => 1-Naphthaldehyde. 1-Hydroxymethylnaphthalene + NAD+ <=> 1-Naphthaldehyde + NADH + H+ (R06917, EC 1.1.1.1). Catalysed by S-(hydroxymethyl)glutathione dehydrogenase / alcohol dehydrogenase: AKN87_02130; alcohol dehydrogenase: AKN87_00850.
  (2-Naphthyl)methanol => 2-Naphthaldehyde. (2-Naphthyl)methanol + NAD+ <=> 2-Naphthaldehyde + NADH + H+ (R06927, EC 1.1.1.1). Catalysed by S-(hydroxymethyl)glutathione dehydrogenase / alcohol dehydrogenase: AKN87_02130; alcohol dehydrogenase: AKN87_00850.
